Organism: Solanum lycopersicum
Source: MapMan bin assignment (MapMan store resource 539)

ATPase component (1):
LOC101262887

Component (1):
LOC101267650

MapMan bin: Cell division > meiotic recombination > meiotic crossover > FIGL1-FLIP meiotic crossover regulator complex
Identifier: 13.3.5.5
Parent bin: Cell division > meiotic recombination > meiotic crossover
Child terms with annotated genes: Cell division > meiotic recombination > meiotic crossover > FIGL1-FLIP meiotic crossover regulator complex > ATPase component FIGL1 (1); Cell division > meiotic recombination > meiotic crossover > FIGL1-FLIP meiotic crossover regulator complex > component FLIP (1)
